AGORA2 Lactobacillus ingluviei str Autruche 4: Drug metabolism
Organism: Lactobacillus ingluviei str Autruche 4
4 reactions and 3 genes.
Reactions are grouped by the subsystem they have in other AGORA2 strains.

reaction | equation | compartment | EC | gene rule | PMID
Chloramphenicol Microbiota nitroreduction | Chloramphenicol + H+ + NADPH <=> H2O + NADP+ + Nitrosochloramphenicol | cytoplasm | - | 1203076.3.1707.peg or 1203076.3.1761.peg | -
Clonazepam Microbiota nitroreduction | Clonazepam + 3 H+ + 3 NADPH <=> 7-Aminoclonazepam + 2 H2O + 3 NADP+ | cytoplasm | - | 1203076.3.1707.peg or 1203076.3.1761.peg | -
Cytosine Deaminase (5-Fluorocytosine) | 5-Fluorocytosine + H2O + H+ => 5-Fluorouracil + Ammonium | cytoplasm | - | 1203076.3.1230.peg | -
Nitrazepam Microbiota nitroreduction | 3 H+ + 3 NADPH + Nitrazepam, Benzalin, Neozepam <=> 7-Amino Nitrozepam + 2 H2O + 3 NADP+ | cytoplasm | - | 1203076.3.1707.peg or 1203076.3.1761.peg | -